A KEGG organism pathway
Organism: Ancylobacter polymorphus (Prokaryotes > Bacteria > Alphaproteobacteria > Ancylobacter)
Genes are placed on KEGG's reference pathway by orthology. The organism may not use every step.

## Genes
- K9D25_14340: TolC family protein [K12340]
- K9D25_14665: TolC family outer membrane protein [K12340]
- secD (K9D25_14800): protein translocase subunit SecD [K03072]
- secF (K9D25_14805): protein translocase subunit SecF [K03074]
- secE (K9D25_17730): preprotein translocase subunit SecE [K03073]
- secG (K9D25_15105): preprotein translocase subunit SecG [K03075]
- secY (K9D25_17555): preprotein translocase subunit SecY [K03076]
- yajC (K9D25_14795): preprotein translocase subunit YajC [K03210]
- yidC (K9D25_01350): membrane protein insertase YidC [K03217]
- secA (K9D25_10705): preprotein translocase subunit SecA [K03070; EC 7.4.2.8]
- ftsY (K9D25_07785): signal recognition particle-docking protein FtsY [K03110]
- secB (K9D25_05810): protein-export chaperone SecB [K03071]
- ffh (K9D25_10810): signal recognition particle protein [K03106; EC 3.6.5.4]
- K9D25_14750: twin-arginine translocase TatA/TatE family subunit [K03116]
- tatB (K9D25_14755): Sec-independent protein translocase protein TatB [K03117]
- tatC (K9D25_14760): twin-arginine translocase subunit TatC [K03118]
- K9D25_24205: TrbC/VirB2 family protein [K03197]
- K9D25_24200: VirB3 family type IV secretion system protein [K03198]
- virB9 (K9D25_24165): P-type conjugative transfer protein VirB9 [K03204]
- K9D25_24175: type IV secretion system protein [K03201]
- K9D25_24170: VirB8/TrbF family protein [K03203]
- virB10 (K9D25_24160): type IV secretion system protein VirB10 [K03195]
- K9D25_24195: VirB4 family type IV secretion system protein [K03199; EC 7.4.2.8]
- virB11 (K9D25_24155): P-type DNA transfer ATPase VirB11 [K03196; EC 7.4.2.8]
- traG (K9D25_21090): Ti-type conjugative transfer system protein TraG [K03205; EC 7.4.2.8]
- K9D25_24150: type IV secretory system conjugative DNA transfer family protein [K03205; EC 7.4.2.8]
- traG (K9D25_24475): Ti-type conjugative transfer system protein TraG [K03205; EC 7.4.2.8]

Name of this pathway: Bacterial secretion system - Ancylobacter polymorphus
KEGG pathway apol03070
Class: Environmental Information Processing > Membrane transport

Gram-negative bacteria secrete a wide range of proteins whose functions include biogenesis of organelles, such as pilli and flagella, nutrient acquisition, virulence, and efflux of drugs and other toxins. Six distinct secretion systems have been shown to mediate protein export through the inner and outer membranes of Gram-negative bacteria. These pathways are highly conserved throughout the Gram-negative bacterial species. In Gram-positive bacteria, secreted proteins are commonly translocated across the single membrane by the Sec pathway or the two-arginine (Tat) pathway.
